CTP biosynthesis via de novo pathway in Limimaricola cinnabarinus

Class: Pyrimidine metabolism. Proteins placed by automatic annotation (unreviewed entries).

Sub-pathway: UDP from UMP (UMPK route)
Step 1 of 1: UMP kinase (EC 2.7.4.22). Genes: pyrH (CJ301_01075, A0A2G1MK26)
  UMP + ATP = UDP + ADP [RHEA:24400]

Sub-pathway: CTP from UDP
Step 2 of 2: CTP synthase (glutamine hydrolyzing) (EC 6.3.4.2). Genes: pyrG (CJ301_13915, A0A2G1ME40)
  UTP + L-glutamine + ATP + H2O = CTP + L-glutamate + ADP + phosphate + 2 H(+) [RHEA:26426]
  UTP + NH4(+) + ATP = CTP + ADP + phosphate + 2 H(+) [RHEA:16597]
  L-glutamine + H2O = L-glutamate + NH4(+) [RHEA:15889]
